Lipopolysaccharide biosynthesis in Xylanibacter rarus

Class: Bacterial outer membrane biogenesis. Proteins placed by automatic annotation (unreviewed entries).

Member: 3-deoxy-8-phosphooctulonate synthase (EC 2.5.1.55). Genes: ACU52_08505 (A0A8E1QYQ5)
  D-arabinose 5-phosphate + phosphoenolpyruvate + H2O = 3-deoxy-alpha-D-manno-2-octulosonate-8-phosphate + phosphate [RHEA:14053]
